# Phytohormone action > signalling peptides > NCRP (non-cysteine-rich-peptide) category > CIF-peptide activity > TWS-precursor polypeptide (TWS1)

Organism: Cenchrus purpureus
Source: MapMan bin assignment (PLAZA 5.0)

Genes assigned to this bin (3):
- GWHGAORA054991
- GWHGAORA054988
- GWHGAORA026660

Identifier: 11.10.1.4.1
Parent bin: Phytohormone action > signalling peptides > NCRP (non-cysteine-rich-peptide) category > CIF-peptide activity
